CTP biosynthesis via de novo pathway in Planococcus koreensis

Class: Pyrimidine metabolism. Proteins placed by automatic annotation (unreviewed entries).

Sub-pathway: UDP from UMP (UMPK route)
Step 1 of 1: UMP kinase (EC 2.7.4.22). Genes: pyrH (HNQ44_000328, A0A7W8CP59)
  UMP + ATP = UDP + ADP [RHEA:24400]

Sub-pathway: CTP from UDP
Step 2 of 2: CTP synthase (glutamine hydrolyzing) (EC 6.3.4.2). Genes: pyrG (HNQ44_000902, A0A7W8CS33)
  UTP + L-glutamine + ATP + H2O = CTP + L-glutamate + ADP + phosphate + 2 H(+) [RHEA:26426]
  UTP + NH4(+) + ATP = CTP + ADP + phosphate + 2 H(+) [RHEA:16597]
  L-glutamine + H2O = L-glutamate + NH4(+) [RHEA:15889]
